Pathway: Terpenoid backbone biosynthesis - Paracoccus ferrooxidans
KEGG pathway pfeo00900
Organism: Paracoccus ferrooxidans (Prokaryotes > Bacteria > Alphaproteobacteria > Paracoccus)
Genes are placed on KEGG's reference pathway by orthology. The organism may not use every step.
Class: Metabolism > Metabolism of terpenoids and polyketides

Terpenoids, also known as isoprenoids, are a large class of natural products consisting of isoprene (C5) units. There are two biosynthetic pathways, the mevalonate pathway and the non-mevalonate pathway or the MEP/DOXP pathway, for the terpenoid building blocks: isopentenyl diphosphate (IPP) and dimethylallyl diphosphate (DMAPP). The action of prenyltransferases then generates higher-order building blocks: geranyl diphosphate (GPP), farsenyl diphosphate (FPP), and geranylgeranyl diphosphate (GGPP), which are the precursors of monoterpenoids (C10), sesquiterpenoids (C15), and diterpenoids (C20), respectively. Condensation of these building blocks gives rise to the precursors of sterols (C30) and carotenoids (C40). The MEP/DOXP pathway is absent in higher animals and fungi, but in green plants the MEP/DOXP and mevalonate pathways co-exist in separate cellular compartments. The MEP/DOXP pathway, operating in the plastids, is responsible for the formation of essential oil monoterpenes and linalyl acetate, some sesquiterpenes, diterpenes, and carotenoids and phytol. The mevalonate pathway, operating in the cytosol, gives rise to triterpenes, sterols, and most sesquiterpenes.

C5 isoprenoid biosynthesis, non-mevalonate pathway (module M00096, partly present):
Step 1: D-Glyceraldehyde 3-phosphate + Pyruvate <=> 1-Deoxy-D-xylulose 5-phosphate. Pyruvate + D-Glyceraldehyde 3-phosphate <=> 1-Deoxy-D-xylulose 5-phosphate + CO2 (R05636, EC 2.2.1.7). Catalysed by 1-deoxy-D-xylulose-5-phosphate synthase: E3U26_06920.
Step 2: 1-Deoxy-D-xylulose 5-phosphate => 2-C-Methyl-D-erythritol 4-phosphate. 2-C-Methyl-D-erythritol 4-phosphate + NADP+ <=> 1-Deoxy-D-xylulose 5-phosphate + NADPH + H+ (R05688, EC 1.1.1.267). Catalysed by 1-deoxy-D-xylulose-5-phosphate reductoisomerase: E3U26_21960.
Step 3: 2-C-Methyl-D-erythritol 4-phosphate => 4-(Cytidine 5'-diphospho)-2-C-methyl-D-erythritol. 2-C-Methyl-D-erythritol 4-phosphate + CTP <=> 4-(Cytidine 5'-diphospho)-2-C-methyl-D-erythritol + Diphosphate (R05633, EC 2.7.7.60). Catalysed by 2-C-methyl-D-erythritol 4-phosphate cytidylyltransferase / 2-C-methyl-D-erythritol 2,4-cyclodiphosphate synthase: E3U26_02295.
Step 4: 4-(Cytidine 5'-diphospho)-2-C-methyl-D-erythritol => 2-Phospho-4-(cytidine 5'-diphospho)-2-C-methyl-D-erythritol. 4-(Cytidine 5'-diphospho)-2-C-methyl-D-erythritol + ATP <=> 2-Phospho-4-(cytidine 5'-diphospho)-2-C-methyl-D-erythritol + ADP (R05634, EC 2.7.1.148). Catalysed by 4-diphosphocytidyl-2-C-methyl-D-erythritol kinase: E3U26_06805.
Step 5: 2-Phospho-4-(cytidine 5'-diphospho)-2-C-methyl-D-erythritol => 2-C-Methyl-D-erythritol 2,4-cyclodiphosphate. 2-Phospho-4-(cytidine 5'-diphospho)-2-C-methyl-D-erythritol <=> 2-C-Methyl-D-erythritol 2,4-cyclodiphosphate + CMP (R05637, EC 4.6.1.12). Catalysed by 2-C-methyl-D-erythritol 4-phosphate cytidylyltransferase / 2-C-methyl-D-erythritol 2,4-cyclodiphosphate synthase: E3U26_02295.
Step 6: 2-C-Methyl-D-erythritol 2,4-cyclodiphosphate => 1-Hydroxy-2-methyl-2-butenyl 4-diphosphate. 2-C-Methyl-D-erythritol 2,4-cyclodiphosphate + 2 Reduced ferredoxin <=> 1-Hydroxy-2-methyl-2-butenyl 4-diphosphate + H2O + 2 Oxidized ferredoxin (R08689, EC 1.17.7.1). Catalysed by (E)-4-hydroxy-3-methylbut-2-enyl-diphosphate synthase: ispG (E3U26_20365). Alternatively: 1-Hydroxy-2-methyl-2-butenyl 4-diphosphate + H2O + Oxidized flavodoxin <=> 2-C-Methyl-D-erythritol 2,4-cyclodiphosphate + Reduced flavodoxin (R10859, EC 1.17.7.3). Catalysed by (E)-4-hydroxy-3-methylbut-2-enyl-diphosphate synthase: ispG.
Step 7: 1-Hydroxy-2-methyl-2-butenyl 4-diphosphate => Isopentenyl diphosphate. 1-Hydroxy-2-methyl-2-butenyl 4-diphosphate + 2 Reduced ferredoxin + 2 H+ <=> Isopentenyl diphosphate + 2 Oxidized ferredoxin + H2O (R05884, EC 1.17.7.4). Catalysed by 4-hydroxy-3-methylbut-2-en-1-yl diphosphate reductase: ispH (E3U26_04070).
Step 8: Isopentenyl diphosphate <=> Dimethylallyl diphosphate. Reaction R01123. No gene is listed for this step.

C10-C20 isoprenoid biosynthesis, bacteria (module M00364, partly present):
Step 1: Dimethylallyl diphosphate + Isopentenyl diphosphate => Geranyl diphosphate. Dimethylallyl diphosphate + Isopentenyl diphosphate <=> Diphosphate + Geranyl diphosphate (R01658, EC 2.5.1.1). Catalysed by farnesyl diphosphate synthase: E3U26_06925.
Step 2: Geranyl diphosphate + Isopentenyl diphosphate => trans,trans-Farnesyl diphosphate. Geranyl diphosphate + Isopentenyl diphosphate <=> Diphosphate + trans,trans-Farnesyl diphosphate (R02003, EC 2.5.1.10). Catalysed by farnesyl diphosphate synthase: E3U26_06925.
Step 3: trans,trans-Farnesyl diphosphate + Isopentenyl diphosphate => Geranylgeranyl diphosphate. Reaction R02061. No gene is listed for this step.

Further reactions:
  Acetyl-CoA <=> Acetoacetyl-CoA. 2 Acetyl-CoA <=> CoA + Acetoacetyl-CoA (R00238, EC 2.3.1.9). Catalysed by acetyl-CoA C-acetyltransferase: E3U26_00715, E3U26_08965, E3U26_13220, E3U26_16775, E3U26_17625, E3U26_17815, E3U26_23735.
  (S)-3-Hydroxy-3-methylglutaryl-CoA <=> (R)-Mevalonate. (R)-Mevalonate + CoA + 2 NAD+ <=> (S)-3-Hydroxy-3-methylglutaryl-CoA + 2 NADH + 2 H+ (R02081, EC 1.1.1.88). Catalysed by hydroxymethylglutaryl-CoA reductase: E3U26_00620.
  trans-Anhydromevalonate 5-phosphate => Isopentenyl phosphate. trans-Anhydromevalonate 5-phosphate <=> Isopentenyl phosphate + CO2 (R12895, EC 4.1.1.126). Catalysed by flavin prenyltransferase: E3U26_22460.
  1-Hydroxy-2-methyl-2-butenyl 4-diphosphate => Dimethylallyl diphosphate. Dimethylallyl diphosphate + 2 Oxidized ferredoxin + H2O <=> 1-Hydroxy-2-methyl-2-butenyl 4-diphosphate + 2 Reduced ferredoxin + 2 H+ (R08210, EC 1.17.7.4). Catalysed by 4-hydroxy-3-methylbut-2-en-1-yl diphosphate reductase: ispH.
  trans,trans-Farnesyl diphosphate => di-trans,poly-cis-Undecaprenyl diphosphate. trans,trans-Farnesyl diphosphate + 8 Isopentenyl diphosphate <=> di-trans,poly-cis-Undecaprenyl diphosphate + 8 Diphosphate (R06447, EC 2.5.1.31). Catalysed by undecaprenyl diphosphate synthase: uppS (E3U26_21970).
  trans,trans-Farnesyl diphosphate => all-trans-Octaprenyl diphosphate. trans,trans-Farnesyl diphosphate + 5 Isopentenyl diphosphate <=> all-trans-Octaprenyl diphosphate + 5 Diphosphate (R09248, EC 2.5.1.90). Catalysed by octaprenyl-diphosphate synthase: E3U26_00690.
